Fatty acids biosynthesis in Terribacillus goriensis MP602

Genome GCF_000725365.1 (Bacilli); 11 of 15 orthologous groups present.

- AccA, Acetyl-CoA carboxylase alpha subunit (COG0825; EC 6.4.1.2): GZ22_RS10430 (WP_038562196.1, 317 aa)
- AccB, Biotin carboxyl carrier protein (COG0511): GZ22_RS08630 (WP_038561199.1, 158 aa)
- AccD, Acetyl-CoA carboxylase beta subunit (COG0777; EC 6.4.1.2): GZ22_RS10435 (WP_038562198.1, 285 aa)
- FabD, Malonyl CoA-acyl carrier protein transacylase (COG0331; EC 2.3.1.39): GZ22_RS06405 (WP_038560097.1, 316 aa)
- FabH, 3-oxoacyl-[acyl-carrier-protein] synthase III (COG0332; EC 2.3.1.41;EC 2.3.1.180): GZ22_RS16465 (WP_038564838.1, 328 aa)
- FabG, 3-oxoacyl-[acyl-carrier-protein] reductase (COG1028; EC 1.1.1.100): GZ22_RS00310 (WP_038557617.1, 250 aa), GZ22_RS00315 (WP_038557618.1, 260 aa), GZ22_RS00950 (WP_038557810.1, 257 aa), GZ22_RS00980 (WP_038557822.1, 289 aa), GZ22_RS01235 (WP_038557931.1, 300 aa), GZ22_RS01730 (WP_038558111.1, 295 aa), GZ22_RS02405 (WP_038558327.1, 252 aa), GZ22_RS02665 (WP_038558428.1, 256 aa), GZ22_RS04005 (WP_038558925.1, 199 aa), GZ22_RS04255 (WP_038559053.1, 261 aa), GZ22_RS04260 (WP_038559056.1, 246 aa), GZ22_RS04510 (WP_038559167.1, 251 aa), GZ22_RS05155 (WP_038559463.1, 255 aa), GZ22_RS05430 (WP_038559600.1, 274 aa), GZ22_RS06410 (WP_038560099.1, 246 aa), GZ22_RS06895 (WP_038560377.1, 237 aa), GZ22_RS07050 (WP_038560446.1, 252 aa), GZ22_RS07390 (WP_038560632.1, 264 aa), GZ22_RS07470 (WP_038560670.1, 257 aa), GZ22_RS07530 (WP_038560703.1, 264 aa), GZ22_RS08550 (WP_038561157.1, 688 aa), GZ22_RS09950 (WP_038561886.1, 262 aa), GZ22_RS10565 (WP_038562257.1, 249 aa), GZ22_RS11935 (WP_038562797.1, 248 aa), GZ22_RS12090 (WP_038562874.1, 258 aa), GZ22_RS12135 (WP_038562892.1, 280 aa), GZ22_RS12315 (WP_038562974.1, 247 aa), GZ22_RS12385 (WP_038563013.1, 245 aa), GZ22_RS13330 (WP_051748272.1, 288 aa), GZ22_RS13640 (WP_038563563.1, 255 aa), GZ22_RS13965 (WP_038563721.1, 261 aa), GZ22_RS14905 (WP_038564147.1, 256 aa), GZ22_RS15820 (WP_038564540.1, 255 aa), GZ22_RS16635 (WP_038564906.1, 262 aa), GZ22_RS17465 (WP_041592282.1, 249 aa)
- FabA, 3-hydroxymyristoyl/3-hydroxydecanoyl-[acyl carrier protein] dehydratase (COG0764; EC 4.2.1.59): GZ22_RS14860 (WP_038564125.1, 140 aa)
- FabI, Enoyl-[acyl-carrier-protein] reductase (COG0623; EC 1.3.1.9): GZ22_RS00860 (WP_038557779.1, 260 aa)
- FabB, 3-oxoacyl-[acyl-carrier-protein] synthase (COG0304; EC 2.3.1.41): GZ22_RS04900 (WP_038559353.1, 412 aa), GZ22_RS10350 (WP_038562153.1, 411 aa)
- CaiA, Acyl-CoA dehydrogenase (COG1960; EC 1.3.99.-): GZ22_RS05225 (WP_038559502.1, 383 aa), GZ22_RS16460 (WP_245609687.1, 379 aa)
- AcpP, Acyl carrier protein (COG0236): GZ22_RS02740 (WP_038558459.1, 78 aa), GZ22_RS06415 (WP_038560102.1, 77 aa)
Not found in this genome: AccC (COG0439), PaaJ (COG0183), FadB (COG1250), CaiD (COG1024)
